# Bernardetia litoralis DSM 6794

Carbohydrate-active enzymes of this genome, by CAZy family (locus or protein name [GenBank protein]).
Taxonomy ID: 880071
Lineage: cellular organisms; Bacteria; Pseudomonadati; FCB group; Bacteroidota/Chlorobiota group; Bacteroidota; Cytophagia; Cytophagales; Bernardetiaceae; Bernardetia; Bernardetia litoralis
Glycoside Hydrolases (GH) in 10 proteins; GlycosylTransferases (GT) in 52 proteins; Carbohydrate Esterases (CE) in 3 proteins; Carbohydrate-Binding Modules (CBM) in 4 proteins

GH3 (1): Fleli_1334 [AFM03766.1]
GH23 (2): Fleli_0549 [AFM03016.1]; Fleli_1783 [AFM04182.1]
GH23+CBM50+CBM50 (1): Fleli_2183 [AFM04562.1]
GH24 (1): Fleli_1438 [AFM03865.1]
GH73 (3): Fleli_0446 [AFM02922.1]; Fleli_1765 [AFM04164.1]; Fleli_3826 [AFM06132.1]
GH107 (1): Fleli_2704 [AFM05060.1]
GH171 (1): Fleli_2656 [AFM05016.1]
GT2 (20): Fleli_0047 [AFM02558.1]; Fleli_0069 [AFM02579.1]; Fleli_0577 [AFM03043.1]; Fleli_0727 [AFM03187.1]; Fleli_0885 [AFM03341.1]; Fleli_1027 [AFM03473.1]; Fleli_1536 [AFM03957.1]; Fleli_1562 [AFM03981.1]; Fleli_1890 [AFM04283.1]; Fleli_2138 [AFM04519.1]; Fleli_2653 [AFM05013.1]; Fleli_2973 [AFM05317.1]; Fleli_3030 [AFM05371.1]; Fleli_3793 [AFM06103.1]; Fleli_0462 [AFM02938.1]; Fleli_0631 [AFM03095.1]; Fleli_1174 [AFM03612.1]; Fleli_1224 [AFM03661.1]; Fleli_1231 [AFM03668.1]; Fleli_3190 [AFM05522.1]
GT4 (13): Fleli_1232 [AFM03669.1]; Fleli_1579 [AFM03998.1]; Fleli_1581 [AFM04000.1]; Fleli_1891 [AFM04284.1]; Fleli_1894 [AFM04286.1]; Fleli_1896 [AFM04288.1]; Fleli_2399 [AFM04766.1]; Fleli_2931 [AFM05279.1]; Fleli_3473 [AFM05793.1]; Fleli_3713 [AFM06025.1]; Fleli_0427 [AFM02903.1]; Fleli_1558 [AFM03977.1]; AFM03407 [AFM03407]
GT5 (1): Fleli_0039 (fragment) [AFM02550.1]
GT9 (2): Fleli_0223 [AFM02718.1]; Fleli_2203 [AFM04582.1]
GT19 (1): Fleli_3501 [AFM05821.1]
GT28 (1): Fleli_3328 [AFM05657.1]
GT30 (1): Fleli_2157 [AFM04537.1]
GT51 (3): Fleli_0803 [AFM03262.1]; Fleli_1885 [AFM04278.1]; Fleli_4036 [AFM06334.1]
GT119 (2): Fleli_0463 [AFM02939.1]; Fleli_3515 [AFM05835.1]
GT121 (1): Fleli_1282 [AFM03716.1]
GTnc (7): Fleli_1249 [AFM03685.1]; Fleli_1350 [AFM03782.1]; Fleli_1697 [AFM04105.1]; Fleli_1895 [AFM04287.1]; Fleli_3535 [AFM05854.1]; Fleli_1363 [AFM03795.1]; Fleli_3615 [AFM05932.1]
CE4 (1): Fleli_3735 [AFM06047.1]
CE11 (1): Fleli_1505 [AFM03927.1]
CE14 (1): Fleli_0034 [AFM02545.1]
CBM50 (2): Fleli_1470 [AFM03895.1]; Fleli_1160 [AFM03598.1]
CBM50+CBM50+CBM50+CBM50 (1): Fleli_2672 [AFM05029.1]